Multi-process regulation > Programmed Cell Death (PCD) system > LSD-interacting PCD regulatory protein (GILP)
Solanum lycopersicum, MapMan bin assignment (PLAZA 5.0)

Identifier: 27.2.2
Parent bin: Multi-process regulation > Programmed Cell Death (PCD) system

Genes assigned to this bin (1):
- LOC101266147 (GSH-induced LITAF domain protein)
